ABC transporters - Croceibacterium atlanticum
KEGG pathway aay02010
Organism: Croceibacterium atlanticum (Prokaryotes > Bacteria > Alphaproteobacteria > Croceibacterium)
Genes are placed on KEGG's reference pathway by orthology. The organism may not use every step.
Class: Environmental Information Processing > Membrane transport

[Interactions and regulation (reference wiring, genes placed by orthology)]
- Orthophosphate is linked to the complex of pstB + pstA + pstC + pstS (relation type not given).
- Molybdate is linked to the complex of malK + modB + modA (relation type not given).
- Lipoprotein is linked to the complex of lolD + lolE (relation type not given).
- Lipopolysaccharide is linked to the complex of lptB + lptG + lptF (relation type not given).
- Heme is linked to the complex of ccmA + ccmB + ccmC (relation type not given).
- Betaine/Choline/L-Proline is linked to the complex of opuCA + opuCB (relation type not given).
- Phospholipid is linked to the complex of metN + mlaE + WYH_01433 [mlaD] (relation type not given).

[Genes]
- modA (WYH_01587): Molybdate-binding periplasmic protein precursor [K02020]
- modB (WYH_01586): Molybdenum transport system permease protein ModB [K02018]
- malK (WYH_01585): Maltose/maltodextrin import ATP-binding protein MalK [K02017; EC 7.3.2.5]
- opuCB (WYH_02055): Glycine betaine/carnitine/choline transport system permease protein OpuCB [K05845, K05846]
- opuCA (WYH_02054): Glycine betaine/carnitine/choline transport ATP-binding protein OpuCA [K05847; EC 7.6.2.9]
- WYH_01433: paraquat-inducible protein B [K02067]
- mlaE (WYH_01435): putative phospholipid ABC transporter permease protein MlaE [K02066]
- metN (WYH_01434): Methionine import ATP-binding protein MetN [K02065]
- pstS (WYH_00384): Phosphate-binding protein PstS precursor [K02040]
- pstC (WYH_00383): Phosphate transport system permease protein PstC [K02037]
- pstA (WYH_00382): Phosphate transport system permease protein PstA [K02038]
- pstB (WYH_00381): Phosphate import ATP-binding protein PstB [K02036; EC 7.3.2.1]
- lolE (WYH_00688): Lipoprotein-releasing system transmembrane protein LolE [K09808]
- lolD (WYH_00687): Lipoprotein-releasing system ATP-binding protein LolD [K09810; EC 7.6.2.-]
- ccmC (WYH_00823): Heme exporter protein C [K02195]
- ccmB (WYH_01362): Heme exporter protein B [K02194]
- ccmA (WYH_01361): Cytochrome c biogenesis ATP-binding export protein CcmA [K02193; EC 7.6.2.5]
- lptF (WYH_01557): Lipopolysaccharide export system permease protein LptF [K07091]
- lptG (WYH_01556): Lipopolysaccharide export system permease protein LptG [K11720]
- lptB (WYH_02601): Lipopolysaccharide export system ATP-binding protein LptB [K06861; EC 7.5.2.5]
- WYH_02765: cell division ABC transporter subunit FtsX [K09811]
- ftsE (WYH_02764): Cell division ATP-binding protein FtsE [K09812]
- WYH_02962: Putative multidrug export ATP-binding/permease protein [K24821]
- WYH_01789: putative ABC transporter ATP-binding protein [K16012]
- cydD (WYH_01790): ATP-binding/permease protein CydD [K16013]
